EMBL GEMs Sphingomonas melonis TY: Pyruvate metabolism
Organism: Sphingomonas melonis TY
7 reactions and 10 genes.
The model file names no subsystems; reactions are grouped by the subsystem or pathway that their identifiers have in BiGG, VMH, KEGG or MetaCyc, so a group may be only a fragment of its pathway.

1. Acetyl-CoA synthetase, EC 6.2.1.1
   Acetate + ATP + CoA → Acetyl-CoA + AMP + Diphosphate  (cytosol)
   Genes: WP_017979130.1

2. Succinyl-CoA:acetate CoA transferase, EC 2.8.3.18
   Acetate + Succinyl-CoA ⇌ Acetyl-CoA + Succinate  (cytosol)
   Genes: WP_017978490.1

3. Aldose reductase (acetol)
   Acetol + H+ + NADPH → (S)-Propane-1,2-diol + NADP+  (cytosol)

4. D-Lactaldehyde NAD+ oxidoreductase (glutathione-formylating)
   Reduced glutathione + D-Lactaldehyde + NAD+ ⇌ H+ + (R)-S-Lactoylglutathione + NADH  (cytosol)
   Genes: WP_017979213.1 or WP_017980840.1 or WP_062127116.1

5. Oxaloacetate decarboxylase, EC 4.1.1.3
   H+ + Oxaloacetate → CO2 + Pyruvate  (cytosol)
   Genes: WP_017979024.1

6. Alcohol dehydrogenase  reverse rxn  acetaldehyde   ethanol, EC 1.1.1.71
   Acetaldehyde + H+ + NADH → Ethanol + NAD+  (cytosol)
   Genes: WP_017978491.1

7. Alcohol dehydrogenase (ethanol), EC 1.1.1.71
   Ethanol + NAD+ ⇌ Acetaldehyde + H+ + NADH  (cytosol)
   Genes: WP_017978491.1 or WP_017979213.1 or WP_017979280.1 or WP_017980840.1 or WP_062126896.1 or WP_062127096.1